MapMan bin: Chromatin organisation > DNA methylation > RNA-directed DNA methylation (RdDM) pathway > DNA methylation accessory complex (DDR) > component RDM1
Species: Sorghum bicolor
Database: MapMan bin assignment (PLAZA 5.0)
Identifier: 12.5.1.14.3
Parent bin: Chromatin organisation > DNA methylation > RNA-directed DNA methylation (RdDM) pathway > DNA methylation accessory complex (DDR)

Genes assigned to this bin (1):
- Sobic.010G197900
